Organism: Mycolicibacterium helvum. Proteins placed by automatic annotation (unreviewed entries).

Sub-pathway: CDP-diacylglycerol from sn-glycerol 3-phosphate
Step 3 of 3: phosphatidate cytidylyltransferase (EC 2.7.7.41). Genes: cdsA (MHEL_44050, A0A7I7TA81)
  a 1,2-diacyl-sn-glycero-3-phosphate + CTP + H(+) = a CDP-1,2-diacyl-sn-glycerol + diphosphate [RHEA:16229]

Pathway: CDP-diacylglycerol biosynthesis (phospholipid metabolism) in Mycolicibacterium helvum.
